Purine biosynthesis in Microvirgula aerodenitrificans BE2.4

Genome GCF_003051865.1 (Betaproteobacteria); 17 of 20 orthologous groups present.

- PurF, Glutamine phosphoribosylpyrophosphate amidotransferase (COG0034; EC 2.4.2.14): DAI18_RS15070 (WP_028499128.1, 510 aa)
- PurD, Phosphoribosylamine-glycine ligase (COG0151; EC 6.3.4.13): DAI18_RS07395 (WP_028499483.1, 426 aa)
- PurN, Folate-dependent phosphoribosylglycinamide formyltransferase (COG0299; EC 2.1.2.2): DAI18_RS09620 (WP_028500113.1, 210 aa)
- PurT, Formate-dependent phosphoribosylglycinamide formyltransferase (COG0027; EC 2.1.2.-): DAI18_RS09925 (WP_107889340.1, 402 aa)
- PurU, Formyltetrahydrofolate hydrolase (COG0788; EC 3.5.1.10): DAI18_RS11005 (WP_028497745.1, 286 aa)
- PurL1, Phosphoribosylformylglycinamidine (FGAM) synthase, synthetase domain (COG0046; EC 6.3.5.3): DAI18_RS12845 (WP_107889619.1, 1320 aa)
- PurL2, Phosphoribosylformylglycinamidine (FGAM) synthase, glutamine amidotransferase domain (COG0047; EC 6.3.5.3): DAI18_RS12845 (WP_107889619.1, 1320 aa)
- PurM, Phosphoribosylaminoimidazole (AIR) synthetase (COG0150; EC 6.3.3.1): DAI18_RS09625 (WP_107889300.1, 344 aa)
- PurK, Phosphoribosylaminoimidazole carboxylase (NCAIR synthetase) (COG0026; EC 6.3.4.18): DAI18_RS05360 (WP_107888871.1, 376 aa)
- PurE, Phosphoribosylcarboxyaminoimidazole (NCAIR) mutase (COG0041; EC 5.4.99.18): DAI18_RS05355 (WP_028498513.1, 163 aa)
- PurC, Phosphoribosylaminoimidazole-succinocarboxamide (SAICAR) synthase (COG0152; EC 6.3.2.6): DAI18_RS05370 (WP_107888872.1, 292 aa)
- PurB, Adenylosuccinate lyase (COG0015; EC 4.3.2.2): DAI18_RS02470 (WP_028499941.1, 456 aa)
- PurH, Phosphoribosylaminoimidazolecarboxamide formyltransferase (AICAR transformylase) (COG0138; EC 2.1.2.3): DAI18_RS07405 (WP_107889055.1, 525 aa)
- PurA, Adenylosuccinate synthase (COG0104; EC 6.3.4.4): DAI18_RS02305 (WP_028499971.1, 431 aa)
- GuaB, IMP dehydrogenase/GMP reductase (COG0516; EC 1.1.1.205): DAI18_RS10765 (WP_107889421.1, 486 aa)
- GuaA1, GMP synthase, glutamine amidotransferase domain (COG0518; EC 6.3.5.2): DAI18_RS11630 (WP_107889490.1, 525 aa), DAI18_RS17415 (WP_107890040.1, 236 aa)
- GuaA2, GMP synthase, PP-ATPase domain/subunit (COG0519; EC 6.3.5.2): DAI18_RS11630 (WP_107889490.1, 525 aa), DAI18_RS20120 (WP_234412938.1, 92 aa)
Not found in this genome: PurS (COG1828), PurP (COG1759), PurO (COG3363)
